Klebsiella pneumoniae NCTC11359

Carbohydrate-active enzymes of this genome, by CAZy family (locus or protein name [GenBank protein]).
Taxonomy ID: 573
Lineage: cellular organisms; Bacteria; Pseudomonadati; Pseudomonadota; Gammaproteobacteria; Enterobacterales; Enterobacteriaceae; Klebsiella; complex; Klebsiella pneumoniae
Glycoside Hydrolases (GH) in 62 proteins; GlycosylTransferases (GT) in 44 proteins; Polysaccharide Lyases (PL) in 1 proteins; Carbohydrate Esterases (CE) in 5 proteins; Carbohydrate-Binding Modules (CBM) in 13 proteins

GH1 (10): NCTC11359_01560 (Bglh_3) [VDY59379.1]; NCTC11359_03898 (Bglh_4) [VDY61641.1]; NCTC11359_01091 (Bglh_1) (fragment) [VDY58937.1]; NCTC11359_00793 (Bgla_1) [VDY58651.1]; NCTC11359_02233 (BglC) [VDY60017.1]; NCTC11359_01312 (Bgla_2) [VDY59140.1]; NCTC11359_00901 (Gmud_1) [VDY58757.1]; NCTC11359_01074 (Gmud_2) [VDY58920.1]; NCTC11359_03308 (Bgla_3) [VDY61076.1]; NCTC11359_01092 (Bglh_2) (fragment) [VDY58938.1]
GH2 (1): NCTC11359_02581 (LacZ) [VDY60362.1]
GH3 (2): NCTC11359_03058 (NagZ) [VDY60833.1]; NCTC11359_01567 (BglX) [VDY59386.1]
GH4 (7): NCTC11359_02928 (Chbf_2) [VDY60703.1]; NCTC11359_00023 (AglB) [VDY57909.1]; NCTC11359_02499 (MalH) [VDY60280.1]; NCTC11359_04389 (Chbf_3) [VDY62106.1]; NCTC11359_02800 (Chbf_1) (fragment) [VDY60578.1]; NCTC11359_00103 (PagL) [VDY57987.1]; NCTC11359_04527 (MelA) [VDY62239.1]
GH5+CBM35 (1): NCTC11359_01073 [VDY58919.1]
GH8 (2): NCTC11359_00249 (BcsZ) [VDY58129.1]; NCTC11359_00242 [VDY58122.1]
GH13 (5): NCTC11359_00194 (Mals_1) (fragment) [VDY58078.1]; NCTC11359_04387 (Trea_2) [VDY62104.1]; NCTC11359_02359 (TreS) [VDY60141.1]; NCTC11359_01748 [VDY59553.1]; NCTC11359_00195 (Mals_2) (fragment) [VDY58079.1]
GH18 (1): NCTC11359_02961 (Chia1) [VDY60736.1]
GH23 (5): NCTC11359_04193 (SlT) [VDY61921.1]; NCTC11359_00739 (Emta_1) [VDY58598.1]; NCTC11359_04587 (Mltf_2) [VDY62297.1]; NCTC11359_01251 (Mltf_1) [VDY59083.1]; NCTC11359_01868 (Emta_2) [VDY59666.1]
GH23+CBM50+CBM50 (1): NCTC11359_03962 (MltD) [VDY61704.1]
GH31 (2): NCTC11359_00101 (Yici_1) [VDY57985.1]; NCTC11359_03303 (Yici_2) [VDY61071.1]
GH32 (2): NCTC11359_03651 (ScrB) [VDY61400.1]; NCTC11359_00889 (SacA) [VDY58745.1]
GH33 (1): NCTC11359_02558 [VDY60339.1]
GH36 (1): NCTC11359_04845 (RafA) [VDY62522.1]
GH37 (2): NCTC11359_01870 (Trea_1) [VDY59668.1]; NCTC11359_00261 (TreF) [VDY58141.1]
GH42 (1): NCTC11359_03734 (BglY) [VDY61480.1]
GH43 (1): NCTC11359_04077 [VDY61810.1]
GH43+CBM91 (2): NCTC11359_04330 (Xynb_2) [VDY62050.1]; NCTC11359_00716 (Xynb_1) [VDY58576.1]
GH53 (1): NCTC11359_03735 (GanB) [VDY61481.1]
GH77 (1): NCTC11359_00346 (Malq_2) (fragment) [VDY58224.1]
GH102 (1): NCTC11359_00976 (MltA) [VDY58825.1]
GH103 (1): NCTC11359_01108 (MltB) [VDY58954.1]
GH105 (1): NCTC11359_01778 (YesR) [VDY59580.1]
GH108 (1): NCTC11359_02847 [VDY60625.1]
GH186 (2): NCTC11359_03102 (MdoG) [VDY60875.1]; NCTC11359_02250 (MdoD) [VDY60034.1]
GHnc (2): NCTC11359_00196 [VDY58080.1]; NCTC11359_03067 (YceG) [VDY60842.1]
GT2 (11): NCTC11359_01660 (WbbL) [VDY59474.1]; NCTC11359_00285 (ArnC) [VDY58164.1]; NCTC11359_03101 (MdoH) [VDY60874.1]; NCTC11359_01637 (Hyad_2) [VDY59453.1]; NCTC11359_00145 [VDY58029.1]; NCTC11359_00160 [VDY58044.1]; NCTC11359_00247 (BcsA) [VDY58127.1]; NCTC11359_01635 [VDY59451.1]; NCTC11359_00238 (AcsaB) [VDY58118.1]; NCTC11359_04518 (PgaC) [VDY62230.1]; NCTC11359_00147 (Hyad_1) [VDY58031.1]
GT4 (3): NCTC11359_00148 [VDY58032.1]; NCTC11359_00149 (RfaG) [VDY58033.1]; NCTC11359_01639 [VDY59455.1]
GT5 (1): NCTC11359_00336 (GlgA) [VDY58214.1]
GT9 (6): NCTC11359_02981 (fragment) [VDY60756.1]; NCTC11359_00152 [VDY58036.1]; NCTC11359_00155 (RfaC) [VDY58039.1]; NCTC11359_00150 (RfaQ) [VDY58034.1]; NCTC11359_02982 (fragment) [VDY60757.1]; NCTC11359_00156 (RfaF) [VDY58040.1]
GT19 (1): NCTC11359_03994 (LpxB) [VDY61729.1]
GT20 (1): NCTC11359_01775 (OtsA) [VDY59577.1]
GT26 (1): NCTC11359_04748 (TagA) [VDY62434.1]
GT28 (1): NCTC11359_04098 (MurG) [VDY61830.1]
GT30 (1): NCTC11359_00146 (WaaA) [VDY58030.1]
GT35 (2): NCTC11359_00337 (Malp_1) [VDY58215.1]; NCTC11359_00344 (Malp_2) [VDY58222.1]
GT51 (4): NCTC11359_04026 (MrcB) [VDY61760.1]; NCTC11359_00511 (PbpD) [VDY58381.1]; NCTC11359_00365 (MrcA) [VDY58243.1]; NCTC11359_01287 (PonA) [VDY59116.1]
GT56 (1): NCTC11359_04750 (WecF) [VDY62436.1]
GT73 (1): NCTC11359_00154 [VDY58038.1]
GT83 (1): NCTC11359_00288 (ArnT) [VDY58167.1]
GT99+GT102+GT103 (1): NCTC11359_01663 [VDY59477.1]
GT119 (2): NCTC11359_04099 (FtsW) [VDY61831.1]; NCTC11359_03490 (MrdB) [VDY61242.1]
GT120 (1): NCTC11359_04749 [VDY62435.1]
GT121 (2): NCTC11359_00153 [VDY58037.1]; NCTC11359_00825 [VDY58681.1]
GT122 (1): NCTC11359_01636 [VDY59452.1]
PL22 (1): NCTC11359_00884 [VDY58740.1]
CE4 (1): NCTC11359_02410 [VDY60191.1]
CE4+GH153 (1): NCTC11359_04517 (PgaB) [VDY62229.1]
CE8 (1): NCTC11359_03367 (YbhC) [VDY61134.1]
CE9 (1): NCTC11359_03458 (NagA) [VDY61218.1]
CE11 (1): NCTC11359_04092 (LpxC) [VDY61824.1]
CBM34+GH13 (1): NCTC11359_03825 (TvaI) [VDY61569.1]
CBM41+CBM48+GH13 (1): NCTC11359_04028 (PulA) [VDY61762.1]
CBM48+GH13 (2): NCTC11359_00334 (GlgX) [VDY58212.1]; NCTC11359_00333 (GlgB) [VDY58211.1]
CBM50 (4): NCTC11359_01796 (LytM) [VDY59598.1]; NCTC11359_01041 (NlpD) [VDY58888.1]; NCTC11359_02458 (YgaU) (fragment) [VDY60239.1]; NCTC11359_00811 (YgeR) [VDY58668.1]